L-phenylalanine biosynthesis in Marinobacter mobilis

Class: Amino-acid biosynthesis. Proteins placed by automatic annotation (unreviewed entries).

Sub-pathway: phenylpyruvate from prephenate
Step 1 of 1: prephenate dehydratase (EC 4.2.1.51); chorismate mutase (EC 5.4.99.5). Genes: SAMN04487960_106223 (A0A1H2Z7V6)
  prephenate + H(+) = 3-phenylpyruvate + CO2 + H2O [RHEA:21648]
  chorismate = prephenate [RHEA:13897]
